Organism: Rattus norvegicus (translated from human by orthology)
Modification: phosphorylation
Evidence: text mining, prediction, high-throughput screens or automatic expansion of pathway diagrams; not curated as such by hand; the effect may be indirect

Proteins and sites reported downstream:
1. Stat3: Tyr705 [REACH; PMID 25284742]

Upstream protein: Sirt3